Organism: Shimwellia blattae DSM 4481 NBRC 105725, genome GCF_000262305.1 (Gammaproteobacteria); 10 of 12 orthologous groups of one pathway present.

- RlmE, 23S rRNA U2552 (ribose-2'-O)-methylase RlmE/FtsJ (COG0293; EC 2.1.1.166): EBL_RS01935 (WP_014715747.1, 208 aa)
  uridine(2552) in 23S rRNA + S-adenosyl-L-methionine = 2'-O-methyluridine(2552) in 23S rRNA + S-adenosyl-L-homocysteine + H(+)
- RlmF, 23S rRNA A1618 N6-methylase RlmF (COG3129; EC 2.1.1.181): EBL_RS12570 (WP_002439400.1, 313 aa)
  adenosine(1618) in 23S rRNA + S-adenosyl-L-methionine = N(6)-methyladenosine(1618) in 23S rRNA + S-adenosyl-L-homocysteine + H(+)
- RlmH, 23S rRNA pseudoU1915 N3-methylase RlmH (COG1576; EC 2.1.1.177): EBL_RS13200 (WP_002439205.1, 156 aa)
  pseudouridine(1915) in 23S rRNA + S-adenosyl-L-methionine = N(3)-methylpseudouridine(1915) in 23S rRNA + S-adenosyl-L-homocysteine + H(+)
- RlmJ, 23S rRNA A2030 N6-methylase RlmJ (COG2961; EC 2.1.1.266): EBL_RS00795 (WP_002440609.1, 280 aa)
  adenosine(2030) in 23S rRNA + S-adenosyl-L-methionine = N(6)-methyladenosine(2030) in 23S rRNA + S-adenosyl-L-homocysteine + H(+)
- RlmK, 23S rRNA G2069 N7-methylase RlmK or C1962 C5-methylase RlmI (COG1092; EC 2.1.1.264): EBL_RS11915 (WP_002439620.1, 409 aa), EBL_RS12010 (WP_002439590.1, 705 aa)
  guanosine(2069) in 23S rRNA + S-adenosyl-L-methionine = N(2)-methylguanosine(2069) in 23S rRNA + S-adenosyl-L-homocysteine + H(+)
- RlmL, 23S rRNA G2445 N2-methylase RlmL (COG0116; EC 2.1.1.173): EBL_RS12010 (WP_002439590.1, 705 aa)
  guanosine(2445) in 23S rRNA + S-adenosyl-L-methionine = N(2)-methylguanosine(2445) in 23S rRNA + S-adenosyl-L-homocysteine + H(+)
- RlmM, 23S rRNA C2498 (ribose-2'-O)-methylase RlmM (COG2933; EC 2.1.1.186): EBL_RS03940 (WP_002442371.1, 366 aa)
  cytidine(2498) in 23S rRNA + S-adenosyl-L-methionine = 2'-O-methylcytidine(2498) in 23S rRNA + S-adenosyl-L-homocysteine + H(+)
- RlmN, 23S rRNA A2503 and tRNA A37 adenine C2-methylase RlmN (COG0820; EC 2.1.1.192): EBL_RS04965 (WP_002441346.1, 388 aa)
  (1) adenosine(2503) in 23S rRNA + 2 reduced [2Fe-2S]-[ferredoxin] + 2 S-adenosyl-L-methionine = 2-methyladenosine(2503) in 23S rRNA + 5'-deoxyadenosine + L-methionine + 2 oxidized [2Fe-2S]-[ferredoxin] + S-adenosyl-L-homocysteine. (2) adenosine(37) in tRNA + 2 reduced [2Fe-2S]-[ferredoxin] + 2 S-adenosyl-L-methionine = 2-methyladenosine(37) in tRNA + 5'-deoxyadenosine + L-methionine + 2 oxidized [2Fe-2S]-[ferredoxin] + S-adenosyl-L-homocysteine
- RlhA, 23S rRNA C2501 and tRNA U34 5'-hydroxylation protein RlhA/YrrN/YrrO (COG0826): EBL_RS02080 (WP_002441951.1, 292 aa), EBL_RS02085 (WP_002441950.1, 331 aa), EBL_RS06880 (WP_002439940.1, 456 aa), EBL_RS09775 (WP_002440867.1, 654 aa)
- RluA, 23S rRNA- or tRNA-specific pseudouridine synthase RluA (COG0564; EC 5.4.99.28;EC 5.4.99.29): EBL_RS03980 (WP_002442388.1, 265 aa), EBL_RS04630 (WP_002445481.1, 326 aa), EBL_RS11695 (WP_002440215.1, 319 aa), EBL_RS15945 (WP_014716178.1, 217 aa)
  uridine(32) in tRNA = pseudouridine(32) in tRNA; uridine(746) in 23S rRNA = pseudouridine(746) in 23S rRNA
Not found in this genome: MrnC (COG1939), YhaM (COG3481)

Pathway or system: 23S rRNA modification.
